Toluene degradation - Paralysiella testudinis
KEGG pathway ptes00623
Organism: Paralysiella testudinis (Prokaryotes > Bacteria > Betaproteobacteria > Paralysiella)
Derived from the reference map by orthology, which does not show that the pathway is active here.
Class: Metabolism > Xenobiotics biodegradation and metabolism

Reactions:
* Toluene => o-Cresol. Toluene + Oxygen + NADH + H+ <=> o-Cresol + NAD+ + H2O (R03560, EC 1.14.13.243). Catalysed by phenol/toluene 2-monooxygenase (NADH) P3/A3: JQU52_04830; phenol/toluene 2-monooxygenase (NADH) P1/A1: JQU52_04820; phenol/toluene 2-monooxygenase (NADH) P2/A2: JQU52_04825; phenol/toluene 2-monooxygenase (NADH) P4/A4: JQU52_04835; phenol/toluene 2-monooxygenase (NADH) P5/A5: JQU52_04840; phenol/toluene 2-monooxygenase (NADH) P0/A0: JQU52_04815.
* o-Cresol => 2,3-Dihydroxytoluene. o-Cresol + Oxygen + NADH + H+ <=> 2,3-Dihydroxytoluene + NAD+ + H2O (R03608, EC 1.14.13.243). Catalysed by phenol/toluene 2-monooxygenase (NADH) P3/A3: JQU52_04830; phenol/toluene 2-monooxygenase (NADH) P1/A1: JQU52_04820; phenol/toluene 2-monooxygenase (NADH) P2/A2: JQU52_04825; phenol/toluene 2-monooxygenase (NADH) P4/A4: JQU52_04835; phenol/toluene 2-monooxygenase (NADH) P5/A5: JQU52_04840; phenol/toluene 2-monooxygenase (NADH) P0/A0: JQU52_04815.
